Organism: Davidia involucrata
Source: MapMan bin assignment (PLAZA 5.0)

Genes assigned to this bin (8):
Dinv30918, Dinv15281, Dinv24481, Dinv30919, Dinv30920, Dinv24836, Dinv30921, Dinv44244

MapMan bin: Carbohydrate metabolism > oligosaccharide metabolism > galactinol synthase
Identifier: 3.4.1
Parent bin: Carbohydrate metabolism > oligosaccharide metabolism
